Enterococcus faecium 13-009

Carbohydrate-active enzymes of this genome, by CAZy family (locus or protein name [GenBank protein]).
Taxonomy ID: 1352
Lineage: cellular organisms; Bacteria; Bacillati; Bacillota; Bacilli; Lactobacillales; Enterococcaceae; Enterococcus
Glycoside Hydrolases (GH) in 60 proteins; GlycosylTransferases (GT) in 25 proteins; Polysaccharide Lyases (PL) in 1 proteins; Carbohydrate Esterases (CE) in 4 proteins; Auxiliary Activitys (AA) in 1 proteins; Carbohydrate-Binding Modules (CBM) in 8 proteins

GH1
  CXH17_12570 [AVJ43376.1]
  CXH17_10235 [AVJ42986.1]
  CXH17_12340 [AVJ43335.1]
  CXH17_05935 [AVJ42232.1]
  CXH17_10045 [AVJ42952.1]
  CXH17_12325 [AVJ43332.1]
  CXH17_14230 (LacG) [AVJ43665.1]
  CXH17_07590 [AVJ42517.1]
  CXH17_04630 [AVJ41992.1]
  CXH17_07290 (LacG) [AVJ42462.1]
  CXH17_10100 [AVJ42961.1]
GH2
  CXH17_01830 [AVJ41518.1]
GH4
  CXH17_07595 [AVJ42518.1]
  CXH17_15685 [AVJ43900.1]
  CXH17_06190 [AVJ42275.1]
GH13
  CXH17_11920 (TreC) [AVJ43257.1]
  CXH17_14645 [AVJ43734.1]
  CXH17_00905 [AVJ41348.1]
  CXH17_15710 (fragment) [AVJ43905.1]
  CXH17_15715 (GtfA) [AVJ43906.1]
  CXH17_12345 [AVJ43336.1]
GH23
  CXH17_05835 [AVJ42212.1]
  CXH17_14120 [AVJ43645.1]
  CXH17_12850 [AVJ43422.1]
GH28
  CXH17_03385 [AVJ41768.1]
  CXH17_03415 [AVJ41773.1]
GH32
  CXH17_10950 [AVJ43107.1]
  CXH17_15535 [AVJ43880.1]
GH36
  CXH17_15180 [AVJ43827.1]
  CXH17_15705 [AVJ43904.1]
  CXH17_01835 [AVJ41519.1]
GH38
  CXH17_03290 [AVJ41749.1]
GH43
  CXH17_04325 [AVJ41938.1]
GH43+CBM91
  CXH17_03405 [AVJ41771.1]
GH51
  CXH17_04295 [AVJ41932.1]
  CXH17_04320 [AVJ41937.1]
GH53+CBM61
  CXH17_14215 [AVJ43662.1]
GH65
  CXH17_14680 [AVJ43741.1]
  CXH17_12125 [AVJ43296.1]
GH73
  CXH17_05270 [AVJ42110.1]
  CXH17_11960 [AVJ43265.1]
  CXH17_11250 [AVJ43146.1]
  CXH17_02475 [AVJ41630.1]
GH73+CBM50
  CXH17_00420 [AVJ41260.1]
GH73+CBM50+CBM50+CBM50+CBM50+CBM50+CBM50
  CXH17_03115 [AVJ41722.1]
GH78
  CXH17_00790 [AVJ41326.1]
GH85
  CXH17_13205 (fragment) [AVJ43478.1]
GH88
  CXH17_06980 [AVJ42412.1]
  CXH17_06990 [AVJ42414.1]
  CXH17_11430 (fragment) [AVJ43178.1]
GH92
  CXH17_03275 [AVJ41746.1]
GH105
  CXH17_13115 [AVJ43465.1]
  CXH17_03380 [AVJ41767.1]
GH125
  CXH17_03285 [AVJ41748.1]
GH154
  CXH17_06985 [AVJ42413.1]
GH170
  CXH17_09925 [AVJ42931.1]
  CXH17_00330 [AVJ41245.1]
GH172
  CXH17_09660 [AVJ42884.1]
GHnc
  CXH17_08515 [AVJ42681.1]
GT1
  CXH17_06165 [AVJ42270.1]
GT2
  CXH17_10380 [AVJ43012.1]
  CXH17_12225 [AVJ43314.1]
  CXH17_08350 [AVJ42655.1]
  CXH17_12955 [AVJ43441.1]
  CXH17_08275 [AVJ43950.1]
  CXH17_08270 [AVJ42642.1]
  CXH17_08360 [AVJ42657.1]
  CXH17_08265 [AVJ42641.1]
GT2+GT2
  CXH17_08285 [AVJ42644.1]
GT4
  CXH17_08055 [AVJ42603.1]
  CXH17_07420 [AVJ42483.1]
  CXH17_08060 [AVJ42604.1]
  CXH17_07440 [AVJ42487.1]
GT8
  CXH17_01285 [AVJ41421.1]
  CXH17_01290 [AVJ41422.1]
GT26
  CXH17_07445 [AVJ42488.1]
GT28
  CXH17_09185 (MurG) [AVJ42799.1]
GT51
  CXH17_00475 [AVJ41269.1]
  CXH17_03305 [AVJ41752.1]
  CXH17_07660 [AVJ42529.1]
GT119
  CXH17_05045 [AVJ42068.1]
  CXH17_01155 [AVJ41395.1]
  CXH17_10345 [AVJ43006.1]
GTnc
  CXH17_08355 [AVJ42656.1]
PL9
  CXH17_10460 [AVJ43026.1]
CE4
  CXH17_06480 [AVJ42317.1]
CE8
  CXH17_03395 (fragment) [AVJ41769.1]
CE9
  CXH17_05345 (NagA) [AVJ42124.1]
CE12
  CXH17_03325 [AVJ41756.1]
AA10
  CXH17_08145 [AVJ42618.1]
CBM34+GH13
  CXH17_01060 [AVJ41378.1]
CBM50
  CXH17_05405 [AVJ42132.1]
  CXH17_00135 [AVJ41211.1]
  CXH17_10695 [AVJ43064.1]